# Homologous recombination - Campylobacter subantarcticus LMG 24374
KEGG pathway csm03440
Organism: Campylobacter subantarcticus LMG 24374 (Prokaryotes > Bacteria > Campylobacterota > Campylobacter)
Derived from the reference map by orthology, which does not show that the pathway is active here.
Class: Genetic Information Processing > Replication and repair

Genes:
  recJ (CSUB8521_0012): single-stranded DNA-specific exonuclease [K07462; EC 3.1.-.-]
  ssb (CSUB8521_1118): single-strand DNA binding protein [K03111]
  recR (CSUB8521_0531): recombination protein [K06187]
  recA (CSUB8521_0163): recombinase [K03553]
  ruvA (CSUB8521_0673): RuvABC resolvasome, subunit RuvA [K03550]
  ruvB (CSUB8521_1463): RuvABC resolvasome, subunit RuvB [K03551; EC 5.6.2.4]
  ruvC (CSUB8521_1786): RuvABC resolvasome, subunit RuvC [K01159; EC 3.1.21.10]
  recG (CSUB8521_0735): ATP-dependent DNA helicase [K03655; EC 5.6.2.4]
  addA (CSUB8521_0416): AddAB recombination complex, helicase AddA [K03582; EC 3.1.11.5]
  dnaE (CSUB8521_1052): DNA polymerase III, alpha subunit [K02337; EC 2.7.7.7]
  dnaN (CSUB8521_0002): DNA polymerase III, beta subunit [K02338; EC 2.7.7.7]
  dnaX (CSUB8521_0505): DNA polymerase III, gamma and tau subunits [K02343; EC 2.7.7.7]
  holA (CSUB8521_1116): DNA polymerase III, delta subunit [K02340; EC 2.7.7.7]
  holB (CSUB8521_0716): DNA polymerase III, delta prime subunit [K02341; EC 2.7.7.7]
  dnaQ (CSUB8521_1192): DNA polymerase III, epsilon subunit [K02342; EC 2.7.7.7]
  priA (CSUB8521_1360): primosomal protein N' [K04066; EC 5.6.2.4]
